Organism: Leptospira kirschneri str. 200802841. Proteins placed by automatic annotation (unreviewed entries).

Sub-pathway: lipid IV(A) from (3R)-3-hydroxytetradecanoyl-[acyl-carrier-protein] and UDP-N-acetyl-alpha-D-glucosamine
Step 2 of 6: UDP-3-O-acyl-N-acetylglucosamine deacetylase (EC 3.5.1.108). Genes: lpxC (LEP1GSC131_2488, A0A828YAD0)
  a UDP-3-O-[(3R)-3-hydroxyacyl]-N-acetyl-alpha-D-glucosamine + H2O = a UDP-3-O-[(3R)-3-hydroxyacyl]-alpha-D-glucosamine + acetate [RHEA:67816]
Step 6 of 6: tetraacyldisaccharide 4'-kinase (EC 2.7.1.130). Genes: lpxK (LEP1GSC131_1590, A0A828Y5G4)
  a lipid A disaccharide + ATP = a lipid IVA + ADP + H(+) [RHEA:67840]

Pathway: lipid IV(A) biosynthesis (glycolipid biosynthesis) in Leptospira kirschneri str. 200802841.
